Threonine biosynthesis from homoserine

Organism: Lupinus angustifolius
Source: Plant Reactome R-LAN-1119262; GO: L-threonine biosynthetic process (GO:0009088)

Inferred computationally, by protein orthology, from the curated rice pathway; names of forms and residue numbers follow that pathway's proteins.

Parent pathway: Amino acid biosynthesis

Steps in order:

Step 1: homoserine kinase
homoserine + ATP => O-phospho-L-homoserine + ADP
Takes place in: plastid stroma
Enzyme or catalyst: Homologues of GHMP kinases ATP-binding protein (LOC_OS02G58510.1) [cytosol], homoserine kinase activity (EC 2.7.1.39)
Where:
  homoserine = L-homoserine
  Homologues of GHMP kinases ATP-binding protein (LOC_OS02G58510.1) = any of TanjilG_17542, LOC109350687
Follows, from another pathway: homoserine dehydrogenase (in Homoserine biosynthesis)
Next: step 2

Step 2: threonine synthase
O-phospho-L-homoserine + H2O => Pi + L-Thr
Takes place in: cytosol
Enzyme or catalyst: Homologues of threonine synthase (LOC_OS01G49890.1), threonine synthase activity (EC 4.2.3.1)
Where:
  L-Thr = L-threonine zwitterion
  Homologues of threonine synthase (LOC_OS01G49890.1) = any of LOC109356200, LOC109351274, LOC109358638, LOC109362390

Genes (6): LOC109350687, LOC109351274, LOC109356200, LOC109358638, LOC109362390, TanjilG_17542